Organism: Coraliomargarita sinensis. Proteins placed by automatic annotation (unreviewed entries).

Sub-pathway: 1-deoxy-D-xylulose 5-phosphate from D-glyceraldehyde 3-phosphate and pyruvate
Step 1 of 1: 1-deoxy-D-xylulose-5-phosphate synthase (EC 2.2.1.7). Genes: dxs (DDZ13_09155, A0A317ZLE0)
  D-glyceraldehyde 3-phosphate + pyruvate + H(+) = 1-deoxy-D-xylulose 5-phosphate + CO2 [RHEA:12605]

Pathway: 1-deoxy-D-xylulose 5-phosphate biosynthesis (metabolic intermediate biosynthesis) in Coraliomargarita sinensis.
